Isopentenyl diphosphate biosynthesis via mevalonate pathway in Trema orientale

Class: Isoprenoid biosynthesis. Proteins placed by automatic annotation (unreviewed entries).

Sub-pathway: isopentenyl diphosphate from (R)-mevalonate
Step 1 of 3: mevalonate kinase (EC 2.7.1.36). Genes: TorRG33x02_332460 (A0A2P5B580)
  (R)-mevalonate + ATP = (R)-5-phosphomevalonate + ADP + H(+) [RHEA:17065]

Not placed at a step:
Other members. Genes: TorRG33x02_277750 (A0A2P5CPH2)
